Fibrin (mesh)

Organism: Mus musculus

Reactions it takes part in
Fibrin (loose) => Fibrin (mesh); catalysed by Coagulation factor XIIIa
Fibrin (mesh) => Fibrin degradation products; catalysed by Plasmin

Subunits
Fibrinogen alpha chain (Fga, UniProt Q99K47). Cleaved by the protease thrombin to yield monomers which, together with fibrinogen beta (FGB) and fibrinogen gamma (FGG), polymerize to form an insoluble fibrin matrix. Fibrin has a major function in hemostasis as one of the primary components of blood clots (PubMed:7649481). In addition, functions during the early stages of wound repair to stabilize the lesion and guide cell migration during re-epithelialization (PubMed:11389004). Was originally thought to be essential for platelet aggregation, based on in vitro studies using anticoagulated blood (PubMed:7649481). However, subsequent studies have shown that it is not absolutely required for thrombus formation in vivo (PubMed:10930441). Enhances expression of SELP in activated platelets via an ITGB3-dependent pathway (PubMed:19332769). Maternal fibrinogen is essential for successful pregnancy (PubMed:7649481). Fibrin deposition is also associated with infection, where it protects against IFNG-mediated hemorrhage (PubMed:12629066). May also facilitate the immune response via both innate and T-cell mediated pathways (PubMed:23487423).
Fibrinogen beta chain (Fgb, UniProt Q91ZP1). Cleaved by the protease thrombin to yield monomers which, together with fibrinogen alpha (FGA) and fibrinogen gamma (FGG), polymerize to form an insoluble fibrin matrix. Fibrin has a major function in hemostasis as one of the primary components of blood clots. In addition, functions during the early stages of wound repair to stabilize the lesion and guide cell migration during re-epithelialization. Was originally thought to be essential for platelet aggregation, based on in vitro studies using anticoagulated blood. However, subsequent studies have shown that it is not absolutely required for thrombus formation in vivo. Enhances expression of SELP in activated platelets via an ITGB3-dependent pathway. Maternal fibrinogen is essential for successful pregnancy. Fibrin deposition is also associated with infection, where it protects against IFNG-mediated hemorrhage. May also facilitate the immune response via both innate and T-cell mediated pathways.
Fibrinogen gamma chain (Fgg, UniProt Q91ZP0). Together with fibrinogen alpha (FGA) and fibrinogen beta (FGB), polymerizes to form an insoluble fibrin matrix (By similarity). Fibrin has a major function in hemostasis as one of the primary components of blood clots (By similarity). In addition, functions during the early stages of wound repair to stabilize the lesion and guide cell migration during re-epithelialization (By similarity). Was originally thought to be essential for platelet aggregation, based on in vitro studies using anticoagulated blood. However, subsequent studies have shown that it is not absolutely required for thrombus formation in vivo (By similarity). Enhances expression of SELP in activated platelets via an ITGB3-dependent pathway (PubMed:19332769). Maternal fibrinogen is essential for successful pregnancy (By similarity). Fibrin deposition is also associated with infection, where it protects against IFNG-mediated hemorrhage (By similarity). May also facilitate the immune response via both innate and T-cell mediated pathways (By similarity).